Cytoskeleton organisation > microfilament network > actin organisation > regulatory protein (CAP1)
Physcomitrium patens, MapMan bin assignment (MapMan store resource 542)

Identifier: 20.2.3.2
Parent bin: Cytoskeleton organisation > microfilament network > actin organisation

Genes assigned to this bin (1):
- pp3c4_1720v3.1
